Terpenoid backbone biosynthesis - Saccharomonospora viridis
KEGG pathway svi00900
Organism: Saccharomonospora viridis (Prokaryotes > Bacteria > Actinomycetota > Saccharomonospora)
Genes are placed on KEGG's reference pathway by orthology. The organism may not use every step.
Class: Metabolism > Metabolism of terpenoids and polyketides

Terpenoids, also known as isoprenoids, are a large class of natural products consisting of isoprene (C5) units. There are two biosynthetic pathways, the mevalonate pathway and the non-mevalonate pathway or the MEP/DOXP pathway, for the terpenoid building blocks: isopentenyl diphosphate (IPP) and dimethylallyl diphosphate (DMAPP). The action of prenyltransferases then generates higher-order building blocks: geranyl diphosphate (GPP), farsenyl diphosphate (FPP), and geranylgeranyl diphosphate (GGPP), which are the precursors of monoterpenoids (C10), sesquiterpenoids (C15), and diterpenoids (C20), respectively. Condensation of these building blocks gives rise to the precursors of sterols (C30) and carotenoids (C40). The MEP/DOXP pathway is absent in higher animals and fungi, but in green plants the MEP/DOXP and mevalonate pathways co-exist in separate cellular compartments. The MEP/DOXP pathway, operating in the plastids, is responsible for the formation of essential oil monoterpenes and linalyl acetate, some sesquiterpenes, diterpenes, and carotenoids and phytol. The mevalonate pathway, operating in the cytosol, gives rise to triterpenes, sterols, and most sesquiterpenes.

## C5 isoprenoid biosynthesis, non-mevalonate pathway (module M00096, complete in this genome)
(1) D-Glyceraldehyde 3-phosphate + Pyruvate <=> 1-Deoxy-D-xylulose 5-phosphate. Pyruvate + D-Glyceraldehyde 3-phosphate <=> 1-Deoxy-D-xylulose 5-phosphate + CO2 (R05636, EC 2.2.1.7). Catalysed by 1-deoxy-D-xylulose-5-phosphate synthase: Svir_24150.
(2) 1-Deoxy-D-xylulose 5-phosphate => 2-C-Methyl-D-erythritol 4-phosphate. 2-C-Methyl-D-erythritol 4-phosphate + NADP+ <=> 1-Deoxy-D-xylulose 5-phosphate + NADPH + H+ (R05688, EC 1.1.1.267). Catalysed by 1-deoxy-D-xylulose-5-phosphate reductoisomerase: Svir_09980.
(3) 2-C-Methyl-D-erythritol 4-phosphate => 4-(Cytidine 5'-diphospho)-2-C-methyl-D-erythritol. 2-C-Methyl-D-erythritol 4-phosphate + CTP <=> 4-(Cytidine 5'-diphospho)-2-C-methyl-D-erythritol + Diphosphate (R05633, EC 2.7.7.60). Catalysed by 2-C-methyl-D-erythritol 4-phosphate cytidylyltransferase: Svir_35100, Svir_10580.
(4) 4-(Cytidine 5'-diphospho)-2-C-methyl-D-erythritol => 2-Phospho-4-(cytidine 5'-diphospho)-2-C-methyl-D-erythritol. 4-(Cytidine 5'-diphospho)-2-C-methyl-D-erythritol + ATP <=> 2-Phospho-4-(cytidine 5'-diphospho)-2-C-methyl-D-erythritol + ADP (R05634, EC 2.7.1.148). Catalysed by 4-diphosphocytidyl-2-C-methyl-D-erythritol kinase: Svir_32440.
(5) 2-Phospho-4-(cytidine 5'-diphospho)-2-C-methyl-D-erythritol => 2-C-Methyl-D-erythritol 2,4-cyclodiphosphate. 2-Phospho-4-(cytidine 5'-diphospho)-2-C-methyl-D-erythritol <=> 2-C-Methyl-D-erythritol 2,4-cyclodiphosphate + CMP (R05637, EC 4.6.1.12). Catalysed by 2-C-methyl-D-erythritol 2,4-cyclodiphosphate synthase: Svir_35110.
(6) 2-C-Methyl-D-erythritol 2,4-cyclodiphosphate => 1-Hydroxy-2-methyl-2-butenyl 4-diphosphate. 2-C-Methyl-D-erythritol 2,4-cyclodiphosphate + 2 Reduced ferredoxin <=> 1-Hydroxy-2-methyl-2-butenyl 4-diphosphate + H2O + 2 Oxidized ferredoxin (R08689, EC 1.17.7.1). Catalysed by (E)-4-hydroxy-3-methylbut-2-enyl-diphosphate synthase: Svir_10000. Alternatively: 1-Hydroxy-2-methyl-2-butenyl 4-diphosphate + H2O + Oxidized flavodoxin <=> 2-C-Methyl-D-erythritol 2,4-cyclodiphosphate + Reduced flavodoxin (R10859, EC 1.17.7.3). Catalysed by (E)-4-hydroxy-3-methylbut-2-enyl-diphosphate synthase: Svir_10000.
(7) 1-Hydroxy-2-methyl-2-butenyl 4-diphosphate => Isopentenyl diphosphate. 1-Hydroxy-2-methyl-2-butenyl 4-diphosphate + 2 Reduced ferredoxin + 2 H+ <=> Isopentenyl diphosphate + 2 Oxidized ferredoxin + H2O (R05884, EC 1.17.7.4). Catalysed by 4-hydroxy-3-methylbut-2-en-1-yl diphosphate reductase: Svir_31480.
(8) Isopentenyl diphosphate <=> Dimethylallyl diphosphate (R01123, EC 5.3.3.2). Catalysed by isopentenyl-diphosphate Delta-isomerase: Svir_37460.

## C10-C20 isoprenoid biosynthesis, bacteria (module M00364, complete in this genome)
(1) Dimethylallyl diphosphate + Isopentenyl diphosphate => Geranyl diphosphate. Dimethylallyl diphosphate + Isopentenyl diphosphate <=> Diphosphate + Geranyl diphosphate (R01658, EC 2.5.1.1). Catalysed by geranylgeranyl diphosphate synthase, type I: Svir_23090, Svir_27930.
(2) Geranyl diphosphate + Isopentenyl diphosphate => trans,trans-Farnesyl diphosphate. Geranyl diphosphate + Isopentenyl diphosphate <=> Diphosphate + trans,trans-Farnesyl diphosphate (R02003, EC 2.5.1.10). Catalysed by geranylgeranyl diphosphate synthase, type I: Svir_23090, Svir_27930.
(3) trans,trans-Farnesyl diphosphate + Isopentenyl diphosphate => Geranylgeranyl diphosphate. trans,trans-Farnesyl diphosphate + Isopentenyl diphosphate <=> Diphosphate + Geranylgeranyl diphosphate (R02061, EC 2.5.1.29). Catalysed by geranylgeranyl diphosphate synthase, type I: Svir_23090, Svir_27930.

## Further reactions
Acetyl-CoA <=> Acetoacetyl-CoA. 2 Acetyl-CoA <=> CoA + Acetoacetyl-CoA (R00238, EC 2.3.1.9). Catalysed by acetyl-CoA C-acetyltransferase: Svir_18950, Svir_20230, Svir_28550, Svir_38960, Svir_18000, Svir_31900, Svir_30250.
Geranyl diphosphate + Isopentenyl diphosphate => 2-cis,6-trans-Farnesyl diphosphate. Geranyl diphosphate + Isopentenyl diphosphate <=> 2-cis,6-trans-Farnesyl diphosphate + Diphosphate (R08528, EC 2.5.1.68). Catalysed by short-chain Z-isoprenyl diphosphate synthase: Svir_31580.
1-Hydroxy-2-methyl-2-butenyl 4-diphosphate => Dimethylallyl diphosphate. Dimethylallyl diphosphate + 2 Oxidized ferredoxin + H2O <=> 1-Hydroxy-2-methyl-2-butenyl 4-diphosphate + 2 Reduced ferredoxin + 2 H+ (R08210, EC 1.17.7.4). Catalysed by 4-hydroxy-3-methylbut-2-en-1-yl diphosphate reductase: Svir_31480.
trans,trans-Farnesyl diphosphate => di-trans,poly-cis-Undecaprenyl diphosphate. trans,trans-Farnesyl diphosphate + 8 Isopentenyl diphosphate <=> di-trans,poly-cis-Undecaprenyl diphosphate + 8 Diphosphate (R06447, EC 2.5.1.31). Catalysed by undecaprenyl diphosphate synthase: Svir_13650.

## Modules complete in this genome
C10-C20 isoprenoid biosynthesis, bacteria (M00364)
C10-C20 isoprenoid biosynthesis, archaea (M00365)
C5 isoprenoid biosynthesis, non-mevalonate pathway (M00096)
